Arginine and proline metabolism - Pectobacterium quasiaquaticum
KEGG pathway pqu00330
Organism: Pectobacterium quasiaquaticum (Prokaryotes > Bacteria > Enterobacteria > Pectobacterium)
Genes are placed on KEGG's reference pathway by orthology. The organism may not use every step.
Class: Metabolism > Amino acid metabolism

Proline biosynthesis, glutamate => proline (module M00015, complete in this genome):
(1) L-Glutamate => L-Glutamyl 5-phosphate. ATP + L-Glutamate <=> ADP + L-Glutamyl 5-phosphate (R00239, EC 2.7.2.11). Catalysed by glutamate 5-kinase: proB (IG609_004385).
(2) L-Glutamyl 5-phosphate => L-Glutamate 5-semialdehyde. L-Glutamate 5-semialdehyde + Orthophosphate + NADP+ <=> L-Glutamyl 5-phosphate + NADPH + H+ (R03313, EC 1.2.1.41). Catalysed by glutamate-5-semialdehyde dehydrogenase: proA (IG609_004390).
(3) L-Glutamate 5-semialdehyde <=> (S)-1-Pyrroline-5-carboxylate. L-Glutamate 5-semialdehyde <=> (S)-1-Pyrroline-5-carboxylate + H2O (R03314). Non-enzymatic.
(4) (S)-1-Pyrroline-5-carboxylate <=> L-Proline. L-Proline + NADP+ <=> (S)-1-Pyrroline-5-carboxylate + NADPH + H+ (R01251, EC 1.5.1.2). Catalysed by pyrroline-5-carboxylate reductase: IG609_003620.

Proline degradation, proline => glutamate (module M00970, complete in this genome):
(1) L-Proline => (S)-1-Pyrroline-5-carboxylate. L-Proline + Quinone <=> (S)-1-Pyrroline-5-carboxylate + Hydroquinone (R01253, EC 1.5.5.2). Catalysed by RHH-type transcriptional regulator, proline utilization regulon repressor / proline dehydrogenase / delta 1-pyrroline-5-carboxylate dehydrogenase: putA (IG609_019015).
(2) (S)-1-Pyrroline-5-carboxylate <=> L-Glutamate 5-semialdehyde. L-Glutamate 5-semialdehyde <=> (S)-1-Pyrroline-5-carboxylate + H2O (R03314). Non-enzymatic.
(3) L-Glutamate 5-semialdehyde => L-Glutamate. L-Glutamate 5-semialdehyde + NADP+ + H2O <=> L-Glutamate + NADPH + H+ (R13148, EC 1.2.1.88). Catalysed by RHH-type transcriptional regulator, proline utilization regulon repressor / proline dehydrogenase / delta 1-pyrroline-5-carboxylate dehydrogenase: putA.

Polyamine biosynthesis, arginine => agmatine => putrescine => spermidine (module M00133, partly present):
(1) L-Arginine => Agmatine. L-Arginine <=> Agmatine + CO2 (R00566, EC 4.1.1.19). Catalysed by arginine decarboxylase: speA (IG609_017485).
(2) Agmatine => Putrescine. Reaction R01157. No gene is listed for this step.
(3) New starting compound: S-Adenosyl-L-methionine => S-Adenosylmethioninamine. S-Adenosyl-L-methionine + H+ <=> S-Adenosylmethioninamine + CO2 (R00178, EC 4.1.1.50). Catalysed by S-adenosylmethionine decarboxylase: speD (IG609_005070).
(4) S-Adenosylmethioninamine + Putrescine => Spermidine. S-Adenosylmethioninamine + Putrescine <=> 5'-Methylthioadenosine + Spermidine (R01920, EC 2.5.1.16). Catalysed by spermidine synthase: speE (IG609_005075).

Further reactions:
* (S)-1-Pyrroline-5-carboxylate <=> L-Proline. L-Proline + NAD+ <=> (S)-1-Pyrroline-5-carboxylate + NADH + H+ (R01248, EC 1.5.1.2). Catalysed by pyrroline-5-carboxylate reductase: IG609_003620.
* L-Ornithine => Putrescine. L-Ornithine <=> Putrescine + CO2 (R00670, EC 4.1.1.17). Catalysed by ornithine decarboxylase: IG609_015675.
* Agmatine => N-Carbamoylputrescine. Agmatine + H2O <=> N-Carbamoylputrescine + Ammonia (R01416, EC 3.5.3.12). Catalysed by agmatine deiminase: aguA (IG609_000655).
* N-Carbamoylputrescine => Putrescine. N-Carbamoylputrescine + H2O <=> Putrescine + CO2 + Ammonia (R01152, EC 3.5.1.53). Catalysed by N-carbamoylputrescine amidase: aguB (IG609_000650).
* 4-Aminobutyraldehyde => 4-Aminobutanoate. 4-Aminobutyraldehyde + NAD+ + H2O <=> 4-Aminobutanoate + NADH + H+ (R02549, EC 1.2.1.19). Catalysed by aminobutyraldehyde dehydrogenase: patD (IG609_013200).
* Putrescine => 4-Aminobutyraldehyde. Putrescine + 2-Oxoglutarate <=> 4-Aminobutyraldehyde + L-Glutamate (R01155, EC 2.6.1.82). Catalysed by putrescine aminotransferase: ygjG (IG609_013195).
* L-Glutamate 5-semialdehyde => L-Glutamate. L-Glutamate 5-semialdehyde + NAD+ + H2O <=> L-Glutamate + NADH + H+ (R00245, EC 1.2.1.88). Catalysed by RHH-type transcriptional regulator, proline utilization regulon repressor / proline dehydrogenase / delta 1-pyrroline-5-carboxylate dehydrogenase: putA.
* (S)-1-Pyrroline-5-carboxylate => L-Glutamate. (S)-1-Pyrroline-5-carboxylate + NAD+ + 2 H2O <=> L-Glutamate + NADH + H+ (R00707, EC 1.2.1.88). Catalysed by RHH-type transcriptional regulator, proline utilization regulon repressor / proline dehydrogenase / delta 1-pyrroline-5-carboxylate dehydrogenase: putA.
* L-1-Pyrroline-3-hydroxy-5-carboxylate => Hydroxyproline. Hydroxyproline + NAD+ <=> L-1-Pyrroline-3-hydroxy-5-carboxylate + NADH + H+ (R03291, EC 1.5.1.2). Catalysed by pyrroline-5-carboxylate reductase: IG609_003620.
* L-1-Pyrroline-3-hydroxy-5-carboxylate => Hydroxyproline. Hydroxyproline + NADP+ <=> L-1-Pyrroline-3-hydroxy-5-carboxylate + NADPH + H+ (R03293, EC 1.5.1.2). Catalysed by pyrroline-5-carboxylate reductase: IG609_003620.
* L-4-Hydroxyglutamate semialdehyde => L-erythro-4-Hydroxyglutamate. L-erythro-4-Hydroxyglutamate + NADH + H+ <=> L-4-Hydroxyglutamate semialdehyde + NAD+ + H2O (R05051, EC 1.2.1.88). Catalysed by RHH-type transcriptional regulator, proline utilization regulon repressor / proline dehydrogenase / delta 1-pyrroline-5-carboxylate dehydrogenase: putA.
* L-erythro-4-Hydroxyglutamate => (4R)-4-Hydroxy-2-oxoglutarate. L-erythro-4-Hydroxyglutamate + 2-Oxoglutarate <=> (4R)-4-Hydroxy-2-oxoglutarate + L-Glutamate (R05052, EC 2.6.1.1). Catalysed by aspartate aminotransferase: IG609_008530.
* L-erythro-4-Hydroxyglutamate => (4R)-4-Hydroxy-2-oxoglutarate. D-Aspartate + (4R)-4-Hydroxy-2-oxoglutarate <=> Oxaloacetate + L-erythro-4-Hydroxyglutamate (R05053, EC 2.6.1.21). Catalysed by D-alanine transaminase: IG609_006135.
* L-1-Pyrroline-3-hydroxy-5-carboxylate => L-erythro-4-Hydroxyglutamate. L-1-Pyrroline-3-hydroxy-5-carboxylate + NAD+ + 2 H2O <=> L-erythro-4-Hydroxyglutamate + NADH + H+ (R04444, EC 1.2.1.88). Catalysed by RHH-type transcriptional regulator, proline utilization regulon repressor / proline dehydrogenase / delta 1-pyrroline-5-carboxylate dehydrogenase: putA.
* L-1-Pyrroline-3-hydroxy-5-carboxylate => L-erythro-4-Hydroxyglutamate. L-1-Pyrroline-3-hydroxy-5-carboxylate + NADP+ + 2 H2O <=> L-erythro-4-Hydroxyglutamate + NADPH + H+ (R04445, EC 1.2.1.88). Catalysed by RHH-type transcriptional regulator, proline utilization regulon repressor / proline dehydrogenase / delta 1-pyrroline-5-carboxylate dehydrogenase: putA.

Modules complete in this genome:
* Proline biosynthesis, glutamate => proline (M00015)
* Proline degradation, proline => glutamate (M00970)
